Organism: Ostreococcus lucimarinus
Source: MapMan bin assignment (Mercator4 X4, Ensembl Plants 39)

Ribulose-1,5-bisphosphat carboxylase/oxygenase (RuBisCo) activity (15):
CPN20 CPN60A CPN60B OSTLU_27062 OSTLU_28400 OSTLU_28527 OSTLU_30436 OSTLU_31184 OSTLU_33012 OSTLU_42060 OSTLU_43434 OSTLU_5695 OSTLU_8657 OSTLU_89572 OSTLU_92714

Glyceraldehyde 3-phosphate dehydrogenase (2):
- OSTLU_28757 (predicted protein)
- OSTLU_37993 (predicted protein)

Triosephosphate isomerase (2):
- OSTLU_24989 (predicted protein)
- OSTLU_36521 (predicted protein)

Fructose 1,6-bisphosphate aldolase (1):
OSTLU_13796

Fructose-1,6-bisphosphatase (1):
OSTLU_30353

Transketolase (1):
OSTLU_16284

Sedoheptulose-1,7-bisphosphatase (1):
OSTLU_4189

Phosphopentose epimerase (1):
- OSTLU_32100 (hypothetical protein)

Phosphoribulokinase (1):
OSTLU_45513

NADPH-dependent malate dehydrogenase (1):
- OSTLU_42336 (hypothetical protein)

MapMan bin: Photosynthesis > calvin cycle
Identifier: 1.2
Parent bin: Photosynthesis
Child terms with annotated genes: Photosynthesis > calvin cycle > ribulose-1,5-bisphosphat carboxylase/oxygenase (RuBisCo) activity (15); Photosynthesis > calvin cycle > glyceraldehyde 3-phosphate dehydrogenase (2); Photosynthesis > calvin cycle > triosephosphate isomerase (2); Photosynthesis > calvin cycle > fructose 1,6-bisphosphate aldolase (1); Photosynthesis > calvin cycle > fructose-1,6-bisphosphatase (1); Photosynthesis > calvin cycle > transketolase (1); Photosynthesis > calvin cycle > sedoheptulose-1,7-bisphosphatase (1); Photosynthesis > calvin cycle > phosphopentose epimerase (1); Photosynthesis > calvin cycle > phosphoribulokinase (1); Photosynthesis > calvin cycle > NADPH-dependent malate dehydrogenase (1)
